L-lysine biosynthesis via AAA pathway in Hymenobacter oligotrophus

Class: Amino-acid biosynthesis. Proteins placed by automatic annotation (unreviewed entries).

Sub-pathway: L-lysine from L-alpha-aminoadipate (fungal route)
Step 3 of 3: saccharopine dehydrogenase (NAD(+), L-lysine-forming) (EC 1.5.1.7). Genes: D3Y59_11840 (A0A3B7REJ6)
  L-saccharopine + NAD(+) + H2O = L-lysine + 2-oxoglutarate + NADH + H(+) [RHEA:12440]
